L-proline degradation into L-glutamate in Pontimicrobium aquaticum

Class: Amino-acid degradation. Proteins placed by automatic annotation (unreviewed entries).

Sub-pathway: L-glutamate from L-proline
Step 2 of 2: L-glutamate gamma-semialdehyde dehydrogenase (EC 1.2.1.88). Genes: pruA (E5167_07370, A0A4U0EX06)
  L-glutamate 5-semialdehyde + NAD(+) + H2O = L-glutamate + NADH + 2 H(+) [RHEA:30235]
